Glyoxylate cycle in Hymenobacter rubripertinctus

Class: Carbohydrate metabolism. Proteins placed by automatic annotation (unreviewed entries).

Sub-pathway: (S)-malate from isocitrate
Step 2 of 2: malate synthase (EC 2.3.3.9). Genes: D0T11_06155 (A0A418R444)
  glyoxylate + acetyl-CoA + H2O = (S)-malate + CoA + H(+) [RHEA:18181]
